L-isoleucine biosynthesis in [Actinobacillus] rossii

Class: Amino-acid biosynthesis. Proteins placed by automatic annotation (unreviewed entries).

Sub-pathway: 2-oxobutanoate from L-threonine
Step 1 of 1: threonine ammonia-lyase (EC 4.3.1.19). Genes: ilvA (NCTC10801_00658, A0A380TPN8)
  L-threonine = 2-oxobutanoate + NH4(+) [RHEA:22108]

Sub-pathway: L-isoleucine from 2-oxobutanoate
Step 1 of 4: acetolactate synthase (EC 2.2.1.6). Genes: ilvG (NCTC10801_00668, A0A380TPP8), ilvI_2 (NCTC10801_01658, A0A380TUI7), ilvH (NCTC10801_01659, A0A380TWE4)
  2 pyruvate + H(+) = (2S)-2-acetolactate + CO2 [RHEA:25249]
Step 2 of 4: ketol-acid reductoisomerase (NADP(+)) (EC 1.1.1.86); ketol-acid reductoisomerase [NAD(P)(+)] (EC 1.1.1.383). Genes: ilvC (NCTC10801_00253, A0A380TLW2)
  (2R)-2,3-dihydroxy-3-methylbutanoate + NADP(+) = (2S)-2-acetolactate + NADPH + H(+) [RHEA:22068]
  (2R,3R)-2,3-dihydroxy-3-methylpentanoate + NADP(+) = (S)-2-ethyl-2-hydroxy-3-oxobutanoate + NADPH + H(+) [RHEA:13493]
Step 3 of 4: dihydroxy-acid dehydratase (EC 4.2.1.9). Genes: ilvD_1 (NCTC10801_00661, A0A380TN98)
  (2R,3R)-2,3-dihydroxy-3-methylpentanoate = (S)-3-methyl-2-oxopentanoate + H2O [RHEA:27694]
  (2R)-2,3-dihydroxy-3-methylbutanoate = 3-methyl-2-oxobutanoate + H2O [RHEA:24809]
Step 4 of 4: branched-chain-amino-acid transaminase (EC 2.6.1.42). Genes: ilvE (NCTC10801_01567, A0A380TVH8)
  L-isoleucine + 2-oxoglutarate = (S)-3-methyl-2-oxopentanoate + L-glutamate [RHEA:24801]
  L-leucine + 2-oxoglutarate = 4-methyl-2-oxopentanoate + L-glutamate [RHEA:18321]
  L-valine + 2-oxoglutarate = 3-methyl-2-oxobutanoate + L-glutamate [RHEA:24813]
